IMP biosynthesis via salvage pathway in Lynx pardinus

Class: Purine metabolism. Proteins placed by automatic annotation (unreviewed entries).

Sub-pathway: IMP from AMP
Step 1 of 1: AMP deaminase (EC 3.5.4.6). Genes: LYPA_23C003186 (A0A485MSJ1), LYPA_23C004018 (A0A485NDT3)
  AMP + H2O + H(+) = IMP + NH4(+) [RHEA:14777]

Sub-pathway: IMP from hypoxanthine
Step 1 of 1: hypoxanthine phosphoribosyltransferase (EC 2.4.2.8). Genes: LYPA_23C011684 (A0A485P4A7), LYPA_23C008341 (A0A485PNH0)
  IMP + diphosphate = hypoxanthine + 5-phospho-alpha-D-ribose 1-diphosphate [RHEA:17973]
Step 1 of 1: hypoxanthine phosphoribosyltransferase (EC 2.4.2.8). Genes: LYPA_23C009962 (A0A485NFA1)
  IMP + diphosphate = hypoxanthine + 5-phospho-alpha-D-ribose 1-diphosphate [RHEA:17973]
  GMP + diphosphate = guanine + 5-phospho-alpha-D-ribose 1-diphosphate [RHEA:25424]
